Organism: Zygosaccharomyces rouxii. Proteins placed by automatic annotation (unreviewed entries).

Other members. Genes: MEF1 (ZYRO0F02596g, C5DX66)

Pathway: polypeptide chain elongation (protein biosynthesis) in Zygosaccharomyces rouxii.
